Organism: Vibrio galatheae. Proteins placed by automatic annotation (unreviewed entries).

Member: 6-carboxytetrahydropterin synthase (EC 4.1.2.50). Genes: TW81_02745 (A0A0F4NP68)
  7,8-dihydroneopterin 3'-triphosphate + H2O = 6-carboxy-5,6,7,8-tetrahydropterin + triphosphate + acetaldehyde + 2 H(+) [RHEA:27966]
Member: 7-carboxy-7-deazaguanine synthase (EC 4.3.99.3). Genes: queE (TW81_10600, A0A0F4NKP7)
  6-carboxy-5,6,7,8-tetrahydropterin + H(+) = 7-carboxy-7-carbaguanine + NH4(+) [RHEA:27974]
Member: 7-cyano-7-deazaguanine synthase (EC 6.3.4.20). Genes: queC (TW81_10605, A0A0F4NKS1)
  7-carboxy-7-carbaguanine + NH4(+) + 2 ATP = 7-cyano-7-carbaguanine + 2 AMP + 2 diphosphate + 2 H(+) [RHEA:27982]

Pathway: 7-cyano-7-deazaguanine biosynthesis (purine metabolism) in Vibrio galatheae.
